# Protein modification > phosphorylation > protein serine/threonine phosphatase superfamily > PPP Fe-Zn-dependent phosphatase families > PP6-class phosphatase

Organism: Avicennia marina
Source: MapMan bin assignment (PLAZA 5.0)

Genes assigned to this bin (2):
- MSTRG.4315
- MSTRG.9721

Identifier: 18.4.25.1.5
Parent bin: Protein modification > phosphorylation > protein serine/threonine phosphatase superfamily > PPP Fe-Zn-dependent phosphatase families
